# Cell wall organisation > cutin and suberin > cuticular lipid formation > fatty acyl omega-hydroxylase (CYP86A)

Organism: Brassica oleracea
Source: MapMan bin assignment (PLAZA 5.0)

Genes assigned to this bin (6):
- BolC8t52887H
- BolC9t52968H
- BolC3t13857H
- BolC2t09811H
- BolC5t28834H
- BolC4t22308H

Identifier: 21.9.1.1
Parent bin: Cell wall organisation > cutin and suberin > cuticular lipid formation
